Organism: Triticum aestivum
Source: MapMan bin assignment (PLAZA 5.0)

Genes assigned to this bin (3):
- LOC123112886 (3-dehydroquinate synthase, chloroplastic)
- LOC123122392 (3-dehydroquinate synthase, chloroplastic)
- LOC123104614 (3-dehydroquinate synthase, chloroplastic)

MapMan bin: Amino acid metabolism > biosynthesis > shikimate family > shikimate pathway > 3-dehydroquinate synthase
Identifier: 4.1.5.1.2
Parent bin: Amino acid metabolism > biosynthesis > shikimate family > shikimate pathway
